Pathway: Neuroactive ligand-receptor interaction - Perca fluviatilis (European perch)
KEGG pathway pflt04080
Organism: Perca fluviatilis (European perch) (Eukaryotes > Animals > Fishes > other Teleostei)
Derived from the reference map by orthology, which does not show that the pathway is active here.
Only part of this genome's gene assignments is listed here.
Class: Environmental Information Processing > Signaling molecules and interaction

## Interactions and regulation (reference wiring, genes placed by orthology)
Key: -> activation, -| inhibition, => induced expression, =| repressed expression, --- binding, -+- dissociation, ..> indirect effect, -/- lost interaction, ... state change.
Acetylcholine -> chrm2a/chrm3a/120564327 [CHRM2]
L-Adrenaline/L-Noradrenaline -> adra1d group (adra1d, adra2a, adra2b, adrb1)
Dopamine -> drd1b group (drd1b, drd1a, drd2a, drd2l, drd3, drd4b, drd4a, drd5a, 120551356 [DRD5])
avp -> avpr1aa/120553359 [AVPR1A]
Anandamide/2-Arachidonoylglycerol -> cnr1/120549323 [CNR1]
crhb -> crhr2
N-Acetylaspartylglutamate -> grin2aa group (grin2aa, grin2ca, grin2da, 120551692 [GRIN2C], 120549703 [GRIN3B])
4-Aminobutanoate -> gabra1 group (gabra1, gabra6b, gabra3, gabra2a, gabra5, gabra4, gabrb1, gabrb3, gabrb2a, gabrd, gabrg2, gabrg1, gabrb4, 120554333 [GABRA], 120566783 [GABRA], 120544529 [GABRB], 120554331 [GABRB], 120554588 [GABRG], 120564855 [GABRG])
Acetylcholine -> chrna1 group (chrna1, chrna2b, chrna3, chrna5, chrnb1l, chrnb1, chrnb2, chrnb5a, chrnb3a, chrnd, chrne, chrng, 120569555 [CHRNA1], 120558404 [CHRNA4], 120567432 [CHRNB2], 120566696 [CHRNB3])
Serotonin -> htr1ab group (htr1ab, htr1d, htr1b, htr1aa, htr1fa, htr2b, htr2cl1, htr5ab, htr6, 120546157 [HTR1])
Histamine -> hrh1/120568995 [HRH3]
120554494 [GCG] -> 120551734 [GLP2R]
ATP/UTP/ADP -> p2rx2 group (p2rx2, p2rx3b, p2rx3a, p2rx5, p2rx7)
L-Glutamate -> gria2b group (gria2b, gria3a, gria3b, gria4a, grik1a, grik2, grik3, grik4, grik5, grid2, grin2aa, grin2ca, grin2da, 120565568 [GRIA2], 120543908 [GRIA4], 120544392 [GRIK1], 120546833 [GRIK2], 120571680 [GRIK5], 120551692 [GRIN2C], 120549703 [GRIN3B])
L-Aspartate -> gria2b group
L-Cysteate -> gria2b group
L-Homocysteic acid -> gria2b group
apln -> aplnrb/120559980 [APLNR]
Melatonin -> mtnr1al group (mtnr1al, mtnr1c, mtnr1aa, mtnr1bb)
1-Acyl-sn-glycerol 3-phosphate -> lpar4/lpar1
Glycine -> glra1/glra2/glra3
beta-Alanine -> glra1/glra2/glra3
Taurine -> glra1/glra2/glra3
Bombesin -> nmbr/grpr/120569295 [GRPR]
Morphine -> oprd1b/oprd1a/oprm1
Endomorphin-1/Endomorphin-2 -> oprd1b/oprd1a/oprm1
Prostaglandin E2 -> ptger4c
Sphingosine 1-phosphate/Sphinganine 1-phosphate -> s1pr1/s1pr2
sst1.1 -> sstr2a/120574465 [SSTR2]
Prostaglandin F2alpha -> ptgfr
L-Glutamate/L-Aspartate/L-Cysteate -> grm2a group (grm2a, grm2b, grm3, grm5a, grm5b, grm6b, 120559048 [GRM6])
Triiodothyronine/Thyroxine -> thrb
Adenosine -> adora1b group (adora1b, adora2aa, adora2b, 120558093 [ADORA1])
ATP/UTP/ADP -> p2ry2.1 group (p2ry2.1, p2ry1, lpar6a, lpar4)
Progesterone -> pgrmc1/pgrmc2
Progesterone -> pgrmc1/pgrmc2

## Genes
chrm2a (120553315): muscarinic acetylcholine receptor M2 [K04130]
120564327: muscarinic acetylcholine receptor M2 [K04130]
chrm3a (120547550): muscarinic acetylcholine receptor M3 [K04131]
adra1d (120563639): adrenergic receptor alpha-1D [K04137]
adra2a (120564628): adrenergic receptor alpha-2A [K04138]
adra2b (120560361): adrenergic receptor alpha-2B [K04139]
adrb1 (120550979): adrenergic receptor beta-1 [K04141]
drd1b (120544322): dopamine receptor D1 [K04144]
drd1a (120567460): dopamine receptor D1 [K04144]
drd2a (120553866): dopamine receptor D2 [K04145]
drd2l (120563192): dopamine receptor D2 [K04145]
drd3 (120552467): dopamine receptor D3 [K04146]
drd4b (120556546): dopamine receptor D4 [K04147]
drd4a (120564714): dopamine receptor D4 [K04147]
hrh1 (120556956): histamine receptor H1 [K04149]
120568995: histamine receptor H3 [K04151]
htr1ab (120544993): 5-hydroxytryptamine receptor 1 [K04153]
120546157: 5-hydroxytryptamine receptor 1 [K04153]
htr1d (120548734): 5-hydroxytryptamine receptor 1 [K04153]
htr1b (120548798): 5-hydroxytryptamine receptor 1 [K04153]
htr1aa (120560097): 5-hydroxytryptamine receptor 1 [K04153]
htr1fa (120569259): 5-hydroxytryptamine receptor 1 [K04153]
htr2b (120565234): 5-hydroxytryptamine receptor 2 [K04157]
htr2cl1 (120573566): 5-hydroxytryptamine receptor 2 [K04157]
htr5ab (120551986): 5-hydroxytryptamine receptor 5 [K04161]
htr6 (120559664): 5-hydroxytryptamine receptor 6 [K04162]
agtr1b (120552552): angiotensin II receptor type 1 [K04166]
nmbr (120546272): neuromedin B receptor [K04168]
grpr (120556214): gastrin-releasing peptide receptor [K04169]
120569295: gastrin-releasing peptide receptor [K04169]
aplnrb (120545565): apelin receptor [K04174]
120559980: apelin receptor [K04174]
ednraa (120559682): endothelin receptor type A [K04197]
mc4r (120551968): melanocortin 4 receptor [K04202]
ntsr1 (120558321): neurotensin receptor 1 [K04211]
oprd1b (120561630): delta-type opioid receptor [K04213]
oprd1a (120571368): delta-type opioid receptor [K04213]
oprm1 (120548570): mu-type opioid receptor [K04215]
sstr2a (120551090): somatostatin receptor 2 [K04218]
120574465: somatostatin receptor 2 [K04218]
120553359: arginine vasopressin receptor 1A [K04226]
avpr1aa (120564718): arginine vasopressin receptor 1A [K04226]
oxtrb (120556719): oxytocin receptor [K04229]
oxtra (120558064): oxytocin receptor [K04229]
hcrtr2 (120548547): hypocretin (orexin) receptor 2 [K04239]
lhcgr (120547922): lutropin-choriogonadotropic hormone receptor [K04248]
ptger4c (120568648): prostaglandin E receptor 4 [K04261]
ptgfr (120565777): prostaglandin F receptor [K04262]
120558093: adenosine receptor A1 [K04265]
adora1b (120559882): adenosine receptor A1 [K04265]
adora2aa (120560942): adenosine receptor A2a [K04266]
adora2b (120543663): adenosine receptor A2b [K04267]
p2ry2.1 (120572757): P2Y purinoceptor 2 [K04269]
p2ry1 (120553777): P2Y purinoceptor 1 [K04270]
lpar6a (120552627): lysophosphatidic acid receptor 6 [K04273]
lpar4 (120567478): lysophosphatidic acid receptor 4 [K04275]
cnr1 (120547325): cannabinoid receptor 1 [K04277]
120549323: cannabinoid receptor 1 [K04277]
gnrhr4 (120563778): gonadotropin releasing hormone receptor 4 [K04280]
120558426: thyrotropin-releasing hormone receptor [K04282]
trhra (120561584): thyrotropin-releasing hormone receptor [K04282]
trhr2 (120563431): thyrotropin-releasing hormone receptor [K04282]
trhrb (120570807): thyrotropin-releasing hormone receptor [K04282]
ghsra (120548806): growth hormone secretagogue receptor [K04284]
mtnr1al (120566273): melatonin receptor type 1A [K04285]
mtnr1c (120567154): melatonin receptor type 1A [K04285]
mtnr1aa (120569273): melatonin receptor type 1A [K04285]
mtnr1bb (120544466): melatonin receptor type 1B [K04286]
s1pr1 (120565429): sphingosine 1-phosphate receptor 1 [K04288]
lpar1 (120545606): lysophosphatidic acid receptor 1 [K04289]
s1pr2 (120575206): sphingosine 1-phosphate receptor 2 [K04292]
rxfp1 (120566925): relaxin family peptide receptor 1 [K04306]
120544962: prolactin releasing hormone receptor [K04314]
prlhr2a (120561154): prolactin releasing hormone receptor [K04314]
mchr1a (120567906): melanin-concentrating hormone receptor 1 [K04320]
crhr2 (120568904): corticotropin releasing hormone receptor 2 [K04579]
120551734: glucagon-like peptide 2 receptor [K04582]
ghrhrl (120565985): growth hormone releasing hormone receptor [K04584]
pth1r (120568653): parathyroid hormone receptor 1 [K04585]
pth2ra (120569311): parathyroid hormone receptor 2 [K04586]
vipr1b (120552724): vasoactive intestinal peptide receptor 1 [K04589]
ghrhrb (120564978): vasoactive intestinal peptide receptor 1 [K04589]
grm5a (120544018): metabotropic glutamate receptor 5 [K04604]
grm5b (120575388): metabotropic glutamate receptor 5 [K04604]
grm2a (120556640): metabotropic glutamate receptor 2 [K04605]
grm2b (120557150): metabotropic glutamate receptor 2 [K04605]
grm3 (120564430): metabotropic glutamate receptor 3 [K04606]
grm6b (120557473): metabotropic glutamate receptor 6 [K04608]
120559048: metabotropic glutamate receptor 6 [K04608]
chrna1 (120548002): nicotinic acetylcholine receptor alpha-1 [K04803]
120569555: nicotinic acetylcholine receptor alpha-1 [K04803]
chrna2b (120546518): nicotinic acetylcholine receptor alpha-2 [K04804]
chrna3 (120555464): nicotinic acetylcholine receptor alpha-3 [K04805]
120558404: nicotinic acetylcholine receptor alpha-4 [K04806]
chrna5 (120556286): nicotinic acetylcholine receptor alpha-5 [K04807]
chrnb1l (120572214): nicotinic acetylcholine receptor beta-1 [K04812]
chrnb1 (120573679): nicotinic acetylcholine receptor beta-1 [K04812]
chrnb2 (120563168): nicotinic acetylcholine receptor beta-2 [K04813]
chrnb5a (120567192): nicotinic acetylcholine receptor beta-2 [K04813]
120567432: nicotinic acetylcholine receptor beta-2 [K04813]
chrnb3a (120561202): nicotinic acetylcholine receptor beta-3 [K04814]
120566696: nicotinic acetylcholine receptor beta-3 [K04814]
chrnd (120552405): nicotinic acetylcholine receptor delta [K04816]
chrne (120575675): nicotinic acetylcholine receptor epsilon [K04817]
chrng (120568301): nicotinic acetylcholine receptor gamma [K04818]
mchr2b (120566311): melanin-concentrating hormone receptor 2 [K05054]
gabra1 (120543750): gamma-aminobutyric acid receptor subunit alpha [K05175]
gabra6b (120543751): gamma-aminobutyric acid receptor subunit alpha [K05175]
gabra3 (120544053): gamma-aminobutyric acid receptor subunit alpha [K05175]
gabra2a (120549199): gamma-aminobutyric acid receptor subunit alpha [K05175]
120554333: gamma-aminobutyric acid receptor subunit alpha [K05175]
gabra5 (120564857): gamma-aminobutyric acid receptor subunit alpha [K05175]
120566783: gamma-aminobutyric acid receptor subunit alpha [K05175]
gabra4 (120566786): gamma-aminobutyric acid receptor subunit alpha [K05175]
120544529: gamma-aminobutyric acid receptor subunit beta [K05181]
gabrb1 (120549479): gamma-aminobutyric acid receptor subunit beta [K05181]
120554331: gamma-aminobutyric acid receptor subunit beta [K05181]
gabrb3 (120564856): gamma-aminobutyric acid receptor subunit beta [K05181]
gabrb2a (120567302): gamma-aminobutyric acid receptor subunit beta [K05181]
gabrd (120559566): gamma-aminobutyric acid receptor subunit delta [K05184]
gabrg2 (120544095): gamma-aminobutyric acid receptor subunit gamma [K05186]
gabrg1 (120549200): gamma-aminobutyric acid receptor subunit gamma [K05186]
120554588: gamma-aminobutyric acid receptor subunit gamma [K05186]
120564855: gamma-aminobutyric acid receptor subunit gamma [K05186]
gabrb4 (120544050): gamma-aminobutyric acid receptor subunit theta [K05192]
glra1 (120566596): glycine receptor alpha-1 [K05193]
glra2 (120570666): glycine receptor alpha-2 [K05194]
glra3 (120565456): glycine receptor alpha-3 [K05195]
120565568: glutamate receptor 2 [K05198]
gria2b (120566977): glutamate receptor 2 [K05198]
gria3a (120543754): glutamate receptor 3 [K05199]
gria3b (120566502): glutamate receptor 3 [K05199]
120543908: glutamate receptor 4 [K05200]
gria4a (120546722): glutamate receptor 4 [K05200]
grik1a (120544014): glutamate receptor, ionotropic kainate 1 [K05201]
120544392: glutamate receptor, ionotropic kainate 1 [K05201]
120546833: glutamate receptor, ionotropic kainate 2 [K05202]
grik2 (120562080): glutamate receptor, ionotropic kainate 2 [K05202]
grik3 (120562714): glutamate receptor, ionotropic kainate 3 [K05203]
grik4 (120549315): glutamate receptor, ionotropic kainate 4 [K05204]
grik5 (120562904): glutamate receptor, ionotropic kainate 5 [K05205]
120571680: glutamate receptor, ionotropic kainate 5 [K05205]
grid2 (120560653): glutamate receptor delta-2 subunit [K05207]
grin2aa (120574125): glutamate receptor ionotropic, NMDA 2A [K05209]
120551692: glutamate receptor ionotropic, NMDA 2C [K05211]
grin2ca (120575244): glutamate receptor ionotropic, NMDA 2C [K05211]
grin2da (120571602): glutamate receptor ionotropic, NMDA 2D [K05212]
120549703: glutamate receptor ionotropic, NMDA 3B [K05214]
p2rx2 (120560150): P2X purinoceptor 2 [K05216]
p2rx3b (120564363): P2X purinoceptor 3 [K05217]
p2rx3a (120566973): P2X purinoceptor 3 [K05217]
p2rx5 (120543966): P2X purinoceptor 5 [K05219]
p2rx7 (120560881): P2X purinoceptor 7 [K05220]
apln (120566736): apelin [K05225]
cckb (120570827): cholecystokinin [K05226]
npy (120571741): neuropeptide Y [K05232]
sst1.1 (120548684): somatostatin [K05237]
avp (120560571): arginine vasopressin [K05242]
gal (120564379): galanin [K05244]
crhb (120552463): corticotropin-releasing hormone [K05256]
120554494: glucagon [K05259]
adcyap1a (120552731): pituitary adenylate cyclase-activating polypeptide [K05262]
adcyap1b (120568768): pituitary adenylate cyclase-activating polypeptide [K05262]
smtla (120572420): growth hormone [K05438]
120551356: dopamine receptor D5 [K05840]
drd5a (120556771): dopamine receptor D5 [K05840]
thrb (120571979): thyroid hormone receptor beta [K08362]
rxfp3 (120545768): relaxin family peptide receptor 3 [K08397]
120556141: relaxin family peptide receptor 3 [K08397]
120556401: relaxin family peptide receptor 3 [K08397]
rxfp3.3b (120564643): relaxin family peptide receptor 3 [K08397]
rxfp3.2b (120565055): relaxin family peptide receptor 3 [K08397]
pgrmc1 (120543723): membrane-associated progesterone receptor component [K17278]
pgrmc2 (120548996): membrane-associated progesterone receptor component [K17278]
